L-arginine biosynthesis in Sphingomonas abaci

Class: Amino-acid biosynthesis. Proteins placed by automatic annotation (unreviewed entries).

Sub-pathway: N(2)-acetyl-L-ornithine from L-glutamate
Step 1 of 4: amino-acid N-acetyltransferase (EC 2.3.1.1); glutamate N-acetyltransferase (EC 2.3.1.35). Genes: argJ (GGQ96_002606, A0A7W7AK06)
  L-glutamate + acetyl-CoA = N-acetyl-L-glutamate + CoA + H(+) [RHEA:24292]
  N(2)-acetyl-L-ornithine + L-glutamate = N-acetyl-L-glutamate + L-ornithine [RHEA:15349]
Step 2 of 4: acetylglutamate kinase (EC 2.7.2.8). Genes: argB (GGQ96_000765, A0A7W7AGK0)
  N-acetyl-L-glutamate + ATP = N-acetyl-L-glutamyl 5-phosphate + ADP [RHEA:14629]
Step 3 of 4: N-acetyl-gamma-glutamyl-phosphate reductase (EC 1.2.1.38). Genes: argC (GGQ96_001479, A0A7W7EXT4)
  N-acetyl-L-glutamate 5-semialdehyde + phosphate + NADP(+) = N-acetyl-L-glutamyl 5-phosphate + NADPH + H(+) [RHEA:21588]
Step 4 of 4: acetylornithine transaminase (EC 2.6.1.11). Genes: argD (GGQ96_000559, A0A7W7AG65)
  N(2)-acetyl-L-ornithine + 2-oxoglutarate = N-acetyl-L-glutamate 5-semialdehyde + L-glutamate [RHEA:18049]

Sub-pathway: carbamoyl phosphate from bicarbonate
Step 1 of 1: carbamoyl-phosphate synthase (glutamine-hydrolyzing) (EC 6.3.5.5). Genes: carA (GGQ96_001847, A0A7W7EY51)
  hydrogencarbonate + L-glutamine + 2 ATP + H2O = carbamoyl phosphate + L-glutamate + 2 ADP + phosphate + 2 H(+) [RHEA:18633]
  L-glutamine + H2O = L-glutamate + NH4(+) [RHEA:15889]
Step 1 of 1: carbamoyl-phosphate synthase (glutamine-hydrolyzing) (EC 6.3.5.5); carbamoyl-phosphate synthase (ammonia) (EC 6.3.4.16). Genes: carB (GGQ96_001848, A0A7W7EZU9)
  hydrogencarbonate + L-glutamine + 2 ATP + H2O = carbamoyl phosphate + L-glutamate + 2 ADP + phosphate + 2 H(+) [RHEA:18633]
  hydrogencarbonate + NH4(+) + 2 ATP = carbamoyl phosphate + 2 ADP + phosphate + 2 H(+) [RHEA:18029]

Sub-pathway: L-arginine from L-ornithine and carbamoyl phosphate
Step 2 of 3: argininosuccinate synthase (EC 6.3.4.5). Genes: argG (GGQ96_000734, A0A7W7AGH4)
  L-citrulline + L-aspartate + ATP = 2-(N(omega)-L-arginino)succinate + AMP + diphosphate + H(+) [RHEA:10932]
Step 3 of 3: argininosuccinate lyase (EC 4.3.2.1). Genes: argH (GGQ96_002347, A0A7W7EYI6)
  2-(N(omega)-L-arginino)succinate = fumarate + L-arginine [RHEA:24020]
